# Arginine biosynthesis - Bartonella ancashensis
KEGG pathway banc00220
Organism: Bartonella ancashensis (Prokaryotes > Bacteria > Alphaproteobacteria > Bartonella)
Genes are placed on KEGG's reference pathway by orthology. The organism may not use every step.
Class: Metabolism > Amino acid metabolism

## Ornithine biosynthesis, glutamate => ornithine (module M00028, complete in this genome)
Step 1: L-Glutamate => N-Acetyl-L-glutamate. Acetyl-CoA + L-Glutamate <=> CoA + N-Acetyl-L-glutamate (R00259, EC 2.3.1.1). Catalysed by glutamate N-acetyltransferase / amino-acid N-acetyltransferase: PU02_1288.
Step 2: N-Acetyl-L-glutamate => N-Acetyl-L-glutamate 5-phosphate. ATP + N-Acetyl-L-glutamate <=> ADP + N-Acetyl-L-glutamate 5-phosphate (R02649, EC 2.7.2.8). Catalysed by acetylglutamate kinase: PU02_0509.
Step 3: N-Acetyl-L-glutamate 5-phosphate => N-Acetyl-L-glutamate 5-semialdehyde. N-Acetyl-L-glutamate 5-semialdehyde + Orthophosphate + NADP+ <=> N-Acetyl-L-glutamate 5-phosphate + NADPH + H+ (R03443, EC 1.2.1.38). Catalysed by N-acetyl-gamma-glutamyl-phosphate reductase: PU02_1043.
Step 4: N-Acetyl-L-glutamate 5-semialdehyde => N-Acetylornithine. N-Acetylornithine + 2-Oxoglutarate <=> N-Acetyl-L-glutamate 5-semialdehyde + L-Glutamate (R02283, EC 2.6.1.11). Catalysed by acetylornithine/N-succinyldiaminopimelate aminotransferase: PU02_0548.
Step 5: N-Acetylornithine <=> L-Ornithine. N-Acetylornithine + L-Glutamate <=> L-Ornithine + N-Acetyl-L-glutamate (R02282, EC 2.3.1.35). Catalysed by glutamate N-acetyltransferase / amino-acid N-acetyltransferase: PU02_1288.

## Arginine biosynthesis, ornithine => arginine (module M00844, complete in this genome)
Step 1: Carbamoyl phosphate + L-Ornithine => L-Citrulline. Carbamoyl phosphate + L-Ornithine <=> Orthophosphate + L-Citrulline (R01398, EC 2.1.3.3). Catalysed by ornithine carbamoyltransferase: PU02_0547.
Step 2: L-Citrulline + L-Aspartate => N-(L-Arginino)succinate. ATP + L-Citrulline + L-Aspartate <=> AMP + Diphosphate + N-(L-Arginino)succinate (R01954, EC 6.3.4.5). Catalysed by argininosuccinate synthase: PU02_0473.
Step 3: N-(L-Arginino)succinate => L-Arginine + Fumarate. N-(L-Arginino)succinate <=> Fumarate + L-Arginine (R01086, EC 4.3.2.1). Catalysed by argininosuccinate lyase: PU02_0406.

## Ornithine-ammonia cycle (module M00978, partly present)
Step 1: Ammonia => L-Glutamine. ATP + L-Glutamate + Ammonia <=> ADP + Orthophosphate + L-Glutamine (R00253, EC 6.3.1.2). Catalysed by glutamine synthetase: PU02_0017, PU02_0894.
Step 2: L-Glutamine => Carbamoyl phosphate. 2 ATP + L-Glutamine + HCO3- + H2O <=> 2 ADP + Orthophosphate + L-Glutamate + Carbamoyl phosphate (R00575, EC 6.3.5.5). Catalysed by carbamoyl-phosphate synthase large subunit: PU02_0784; carbamoyl-phosphate synthase small subunit: PU02_0786.
Step 3: Carbamoyl phosphate => L-Citrulline. Reaction R01398 (PU02_0547), as in step 1 of module M00844.
Step 4: L-Citrulline => N-(L-Arginino)succinate. Reaction R01954 (PU02_0473), as in step 2 of module M00844.
Step 5: N-(L-Arginino)succinate => L-Arginine. Reaction R01086 (PU02_0406), as in step 3 of module M00844.
Step 6: L-Arginine => CO2 + Ammonia. Reaction R13308. No gene is listed for this step.

## Further reactions
L-Glutamate <=> Ammonia. L-Glutamate + NAD+ + H2O <=> 2-Oxoglutarate + Ammonia + NADH + H+ (R00243, EC 1.4.1.2). Catalysed by glutamate dehydrogenase: PU02_0394.
L-Glutamine => Ammonia. L-Glutamine + H2O <=> L-Glutamate + Ammonia (R00256, EC 3.5.1.2, 6.3.5.5). Catalysed by carbamoyl-phosphate synthase large subunit: PU02_0784; carbamoyl-phosphate synthase small subunit: PU02_0786; phosphoribosylformylglycinamidine synthase subunit PurQ / glutaminase: PU02_0926.
2-Oxoglutarate => L-Glutamate. L-Aspartate + 2-Oxoglutarate <=> Oxaloacetate + L-Glutamate (R00355, EC 2.6.1.1). Catalysed by aspartate aminotransferase: PU02_0780.

## Compounds on the reference map, across all species
CO2; Ammonia; L-Glutamate; 2-Oxoglutarate; L-Aspartate; L-Arginine; L-Glutamine; L-Ornithine; Urea; Fumarate; Carbamoyl phosphate; L-Citrulline; N-Acetylornithine; N-Acetyl-L-glutamate; Urea-1-carboxylate; N-Acetyl-L-glutamate 5-semialdehyde; N-(L-Arginino)succinate; N-Acetyl-L-glutamate 5-phosphate; N-Acetyl-L-citrulline; LysW-L-glutamate; LysW-L-glutamyl 5-phosphate; LysW-L-glutamate 5-semialdehyde; LysW-L-ornithine

## Modules complete in this genome
Ornithine biosynthesis, glutamate => ornithine (M00028)
Arginine biosynthesis, ornithine => arginine (M00844)

## Related pathways
Citrate cycle (TCA cycle); Pyrimidine metabolism; Alanine, aspartate and glutamate metabolism; Arginine and proline metabolism; D-Amino acid metabolism; Nitrogen metabolism
